A KEGG organism pathway
Organism: Ricinus communis (castor bean) (Eukaryotes > Plants > Eudicots > Spurge family)
Genes are placed on KEGG's reference pathway by orthology. The organism may not use every step.

## Reaction sequence 1
(1) L-Glutamate => N-Acetyl-L-glutamate. Acetyl-CoA + L-Glutamate <=> CoA + N-Acetyl-L-glutamate (R00259, EC 2.3.1.1). Catalysed by glutamate N-acetyltransferase / amino-acid N-acetyltransferase: 8269377; amino-acid N-acetyltransferase: 8283374.
(2) N-Acetyl-L-glutamate => N-Acetyl-L-glutamate 5-phosphate. ATP + N-Acetyl-L-glutamate <=> ADP + N-Acetyl-L-glutamate 5-phosphate (R02649, EC 2.7.2.8). Catalysed by acetylglutamate kinase: 8275303.
(3) N-Acetyl-L-glutamate 5-phosphate => N-Acetyl-L-glutamate 5-semialdehyde. N-Acetyl-L-glutamate 5-semialdehyde + Orthophosphate + NADP+ <=> N-Acetyl-L-glutamate 5-phosphate + NADPH + H+ (R03443, EC 1.2.1.38). Catalysed by N-acetyl-gamma-glutamyl-phosphate reductase: 8283261.
(4) N-Acetyl-L-glutamate 5-semialdehyde => N-Acetylornithine. N-Acetylornithine + 2-Oxoglutarate <=> N-Acetyl-L-glutamate 5-semialdehyde + L-Glutamate (R02283, EC 2.6.1.11). Catalysed by acetylornithine aminotransferase: 112533692, 8272606.
(5) N-Acetylornithine => L-Ornithine. N-Acetylornithine + H2O <=> Acetate + L-Ornithine (R00669, EC 3.5.1.14, 3.5.1.16). Catalysed by acetylornithine deacetylase: 8284605; aminoacylase: 8274101, 8285377. Alternatively: N-Acetylornithine + L-Glutamate <=> L-Ornithine + N-Acetyl-L-glutamate (R02282, EC 2.3.1.35). Catalysed by glutamate N-acetyltransferase / amino-acid N-acetyltransferase: 8269377.

## Reaction sequence 2
(1) Carbamoyl phosphate + L-Ornithine => L-Citrulline. Carbamoyl phosphate + L-Ornithine <=> Orthophosphate + L-Citrulline (R01398, EC 2.1.3.3). Catalysed by ornithine carbamoyltransferase: 8288958.
(2) L-Citrulline + L-Aspartate => N-(L-Arginino)succinate. ATP + L-Citrulline + L-Aspartate <=> AMP + Diphosphate + N-(L-Arginino)succinate (R01954, EC 6.3.4.5). Catalysed by argininosuccinate synthase: 8262817, 8263726.
(3) N-(L-Arginino)succinate => L-Arginine + Fumarate. N-(L-Arginino)succinate <=> Fumarate + L-Arginine (R01086, EC 4.3.2.1). Catalysed by argininosuccinate lyase: 8268419.

## Reaction sequence 3 (genes listed for only part of it)
(1) Ammonia => L-Glutamine. ATP + L-Glutamate + Ammonia <=> ADP + Orthophosphate + L-Glutamine (R00253, EC 6.3.1.2). Catalysed by glutamine synthetase: 8261490, 8281440.
(2) L-Glutamine => Carbamoyl phosphate. 2 ATP + L-Glutamine + HCO3- + H2O <=> 2 ADP + Orthophosphate + L-Glutamate + Carbamoyl phosphate (R00575, EC 6.3.5.5). Catalysed by carbamoyl-phosphate synthase large subunit: 8285997; carbamoyl-phosphate synthase small subunit: 8262697.
(3) Carbamoyl phosphate => L-Citrulline. Reaction R01398 (8288958), as in step 1 of reaction sequence 2.
(4) L-Citrulline => N-(L-Arginino)succinate. Reaction R01954 (8262817, 8263726), as in step 2 of reaction sequence 2.
(5) N-(L-Arginino)succinate => L-Arginine. Reaction R01086 (8268419), as in step 3 of reaction sequence 2.
(6) L-Arginine => CO2 + Ammonia. Reaction R13308. No gene is listed for this step.

## Further reactions
* N-Acetyl-L-citrulline => L-Citrulline. N-Acetyl-L-citrulline + H2O <=> Acetate + L-Citrulline (R09107, EC 3.5.1.16). Catalysed by acetylornithine deacetylase: 8284605.
* L-Arginine => L-Ornithine + Urea. L-Arginine + H2O <=> L-Ornithine + Urea (R00551, EC 3.5.3.1). Catalysed by arginase: 8270604.
* L-Glutamate <=> Ammonia. L-Glutamate + NAD+ + H2O <=> 2-Oxoglutarate + Ammonia + NADH + H+ (R00243, EC 1.4.1.3). Catalysed by glutamate dehydrogenase (NAD(P)+): 8276507, 8283231, 8289684.
* L-Glutamate <=> Ammonia. L-Glutamate + NADP+ + H2O <=> 2-Oxoglutarate + Ammonia + NADPH + H+ (R00248, EC 1.4.1.3, 1.4.1.4). Catalysed by glutamate dehydrogenase (NAD(P)+): 8276507, 8283231, 8289684; glutamate dehydrogenase (NADP+): 8281566.
* L-Arginine <=> L-Citrulline. 2 L-Arginine + 4 Oxygen + 3 NADPH + 3 H+ <=> 2 Nitric oxide + 2 L-Citrulline + 3 NADP+ + 4 H2O (R00557, EC 1.14.13.39). Catalysed by nitric oxide-associated protein 1, plant: 8289609.
* L-Glutamine => Ammonia. L-Glutamine + H2O <=> L-Glutamate + Ammonia (R00256, EC 6.3.5.5). Catalysed by carbamoyl-phosphate synthase large subunit: 8285997; carbamoyl-phosphate synthase small subunit: 8262697.
* Urea => Ammonia + HCO3-. Urea + 2 H2O <=> HCO3- + 2 Ammonia (R13420, EC 3.5.1.5). Catalysed by urease: 8278419.
* 2-Oxoglutarate => L-Glutamate. L-Alanine + 2-Oxoglutarate <=> Pyruvate + L-Glutamate (R00258, EC 2.6.1.2). Catalysed by alanine transaminase: 8276551; glutamate--glyoxylate aminotransferase: 8273496.
* 2-Oxoglutarate => L-Glutamate. L-Aspartate + 2-Oxoglutarate <=> Oxaloacetate + L-Glutamate (R00355, EC 2.6.1.1). Catalysed by aspartate aminotransferase, chloroplastic: 8274213; aspartate aminotransferase, cytoplasmic: 8268349, 8271205, 8271206; aspartate aminotransferase, mitochondrial: 8269363, 8271160.

## Compounds on the reference map, across all species
CO2; Ammonia; L-Glutamate; 2-Oxoglutarate; L-Aspartate; L-Arginine; L-Glutamine; L-Ornithine; Urea; Fumarate; Carbamoyl phosphate; HCO3-; L-Citrulline; N-Acetylornithine; N-Acetyl-L-glutamate; Urea-1-carboxylate; N-Acetyl-L-glutamate 5-semialdehyde; N-(L-Arginino)succinate; N-Acetyl-L-glutamate 5-phosphate; N-Acetyl-L-citrulline; LysW-L-glutamate; LysW-L-glutamyl 5-phosphate; LysW-L-glutamate 5-semialdehyde; LysW-L-ornithine

Name of this pathway: Arginine biosynthesis - Ricinus communis (castor bean)
KEGG pathway rcu00220
Class: Metabolism > Amino acid metabolism

## Modules complete in this genome
* Ornithine biosynthesis, glutamate => ornithine (M00028)
* Arginine biosynthesis, ornithine => arginine (M00844)

## Related pathways
* Citrate cycle (TCA cycle); Pyrimidine metabolism; Alanine, aspartate and glutamate metabolism; Arginine and proline metabolism; D-Amino acid metabolism; Nitrogen metabolism
